Bile acid biosynthesis in Oriolus oriolus

Class: Lipid metabolism. Proteins placed by automatic annotation (unreviewed entries).

Other members. Genes: Cyp7a1 (ORIORI_R14440, A0A7L1PBN9)
